Pathway: Arginine biosynthesis - Salinispora arenicola
KEGG pathway saq00220
Organism: Salinispora arenicola (Prokaryotes > Bacteria > Actinomycetota > Salinispora)
Projected from a reference pathway through KEGG orthologs, so not all of it need apply to this organism.
Class: Metabolism > Amino acid metabolism

[Ornithine biosynthesis, glutamate => ornithine (module M00028, complete in this genome)]
Step 1: L-Glutamate => N-Acetyl-L-glutamate. Acetyl-CoA + L-Glutamate <=> CoA + N-Acetyl-L-glutamate (R00259, EC 2.3.1.1). Catalysed by amino-acid N-acetyltransferase: Sare_0836; glutamate N-acetyltransferase / amino-acid N-acetyltransferase: Sare_1882; N-acetylglutamate synthase: Sare_4142.
Step 2: N-Acetyl-L-glutamate => N-Acetyl-L-glutamate 5-phosphate. ATP + N-Acetyl-L-glutamate <=> ADP + N-Acetyl-L-glutamate 5-phosphate (R02649, EC 2.7.2.8). Catalysed by acetylglutamate kinase: Sare_1883.
Step 3: N-Acetyl-L-glutamate 5-phosphate => N-Acetyl-L-glutamate 5-semialdehyde. N-Acetyl-L-glutamate 5-semialdehyde + Orthophosphate + NADP+ <=> N-Acetyl-L-glutamate 5-phosphate + NADPH + H+ (R03443, EC 1.2.1.38). Catalysed by N-acetyl-gamma-glutamyl-phosphate reductase: Sare_1881.
Step 4: N-Acetyl-L-glutamate 5-semialdehyde => N-Acetylornithine. N-Acetylornithine + 2-Oxoglutarate <=> N-Acetyl-L-glutamate 5-semialdehyde + L-Glutamate (R02283, EC 2.6.1.11). Catalysed by acetylornithine/N-succinyldiaminopimelate aminotransferase: Sare_1884.
Step 5: N-Acetylornithine <=> L-Ornithine. N-Acetylornithine + L-Glutamate <=> L-Ornithine + N-Acetyl-L-glutamate (R02282, EC 2.3.1.35). Catalysed by glutamate N-acetyltransferase / amino-acid N-acetyltransferase: Sare_1882.

[Ornithine-ammonia cycle (module M00978, complete in this genome)]
Step 1: Ammonia => L-Glutamine. ATP + L-Glutamate + Ammonia <=> ADP + Orthophosphate + L-Glutamine (R00253, EC 6.3.1.2). Catalysed by glutamine synthetase: Sare_3584, Sare_3568.
Step 2: L-Glutamine => Carbamoyl phosphate. 2 ATP + L-Glutamine + HCO3- + H2O <=> 2 ADP + Orthophosphate + L-Glutamate + Carbamoyl phosphate (R00575, EC 6.3.5.5). Catalysed by carbamoyl-phosphate synthase large subunit: Sare_1849; carbamoyl-phosphate synthase small subunit: Sare_1848.
Step 3: Carbamoyl phosphate => L-Citrulline. Carbamoyl phosphate + L-Ornithine <=> Orthophosphate + L-Citrulline (R01398, EC 2.1.3.3). Catalysed by ornithine carbamoyltransferase: Sare_1885, Sare_0355.
Step 4: L-Citrulline => N-(L-Arginino)succinate. ATP + L-Citrulline + L-Aspartate <=> AMP + Diphosphate + N-(L-Arginino)succinate (R01954, EC 6.3.4.5). Catalysed by argininosuccinate synthase: Sare_1887.
Step 5: N-(L-Arginino)succinate => L-Arginine. N-(L-Arginino)succinate <=> Fumarate + L-Arginine (R01086, EC 4.3.2.1). Catalysed by argininosuccinate lyase: Sare_1888.
Step 6: L-Arginine => CO2 + Ammonia. L-Arginine + 2 H2O <=> L-Ornithine + CO2 + 2 Ammonia (R13308, EC 3.5.3.27). Catalysed by arginine dihydrolase: Sare_2147, Sare_4052, Sare_5039.

[Further reactions]
* L-Arginine => L-Ornithine + Urea. L-Arginine + H2O <=> L-Ornithine + Urea (R00551, EC 3.5.3.1). Catalysed by arginase: Sare_3987.
* L-Glutamate <=> Ammonia. L-Glutamate + NAD+ + H2O <=> 2-Oxoglutarate + Ammonia + NADH + H+ (R00243, EC 1.4.1.2, 1.4.1.3). Catalysed by glutamate dehydrogenase (NAD(P)+): Sare_2957; glutamate dehydrogenase: Sare_3986.
* L-Glutamate <=> Ammonia. L-Glutamate + NADP+ + H2O <=> 2-Oxoglutarate + Ammonia + NADPH + H+ (R00248, EC 1.4.1.3). Catalysed by glutamate dehydrogenase (NAD(P)+): Sare_2957.
* L-Arginine <=> L-Citrulline. L-Arginine + H2O <=> L-Citrulline + Ammonia (R00552, EC 3.5.3.6). Catalysed by arginine deiminase: Sare_5027.
* L-Arginine <=> L-Citrulline. 2 L-Arginine + 3 Reduced flavodoxin + 4 Oxygen <=> 2 L-Citrulline + 2 Nitric oxide + 3 Oxidized flavodoxin + 4 H2O (R11711, EC 1.14.14.47). Catalysed by nitric-oxide synthase, bacterial: Sare_3563.
* L-Glutamine => Ammonia. L-Glutamine + H2O <=> L-Glutamate + Ammonia (R00256, EC 3.5.1.2). Catalysed by phosphoribosylformylglycinamidine synthase subunit PurQ / glutaminase: Sare_0158.

[Modules complete in this genome]
* Ornithine biosynthesis, glutamate => ornithine (M00028)
* Arginine biosynthesis, ornithine => arginine (M00844)
* Ornithine-ammonia cycle (M00978)
